Organism: Lotus japonicus
Source: MapMan bin assignment (MapMan store resource 543)

Genes assigned to this bin (1):
- lotjagi1g1v0643200

MapMan bin: Coenzyme metabolism > tetrapyrrole biosynthesis > heme biosynthesis and modification > non-canonical heme oxygenase
Identifier: 7.12.5.4
Parent bin: Coenzyme metabolism > tetrapyrrole biosynthesis > heme biosynthesis and modification
